Lipoprotein biosynthesis (N-acyl transfer) in Oharaeibacter diazotrophicus

Class: Protein modification. Proteins placed by automatic annotation (unreviewed entries).

Member: apolipoprotein N-acyltransferase (EC 2.3.1.269). Genes: lnt (EDD54_4378, A0A4V3CV82)
  N-terminal S-1,2-diacyl-sn-glyceryl-L-cysteinyl-[lipoprotein] + a glycerophospholipid = N-acyl-S-1,2-diacyl-sn-glyceryl-L-cysteinyl-[lipoprotein] + a 2-acyl-sn-glycero-3-phospholipid + H(+) [RHEA:48228]
